Purine salvage in Desulfopila IMCC35008

Genome GCF_010646885.2 (Thermodesulfobacteriota); 3 of 5 orthologous groups present.

- XapA, Purine nucleoside phosphorylase (COG0005; EC 2.4.2.1): GA520_RS13655 (WP_163338358.1, 286 aa), GA520_RS19205 (WP_163338853.1, 297 aa), GA520_RS19215 (WP_163338855.1, 276 aa)
- Apt, Adenine/guanine phosphoribosyltransferases (COG0503; EC 2.4.2.7): GA520_RS19945 (WP_304511253.1, 160 aa), GA520_RS22580 (WP_163335685.1, 180 aa)
- HptA, Hypoxanthine-guanine phosphoribosyltransferase (COG0634; EC 2.4.2.8): GA520_RS24135 (WP_163335970.1, 177 aa)
Not found in this genome: DeoD (COG0813), Hpt1 (COG2236)
